Organism: Physcomitrium patens
Source: MapMan bin assignment (PLAZA 5.0)

Genes assigned to this bin (1):
- LOC112284769 (uncharacterized LOC112284769)

MapMan bin: Multi-process regulation > Programmed Cell Death (PCD) system > PCD regulatory factor (ILP)
Identifier: 27.2.10
Parent bin: Multi-process regulation > Programmed Cell Death (PCD) system
